MapMan bin: Vesicle trafficking > post-Golgi trafficking > target membrane fusion > regulation > regulatory protein (VPS45)
Species: Marchantia polymorpha
Database: MapMan bin assignment (PLAZA 5.0)
Identifier: 22.3.5.2.1
Parent bin: Vesicle trafficking > post-Golgi trafficking > target membrane fusion > regulation

Genes assigned to this bin (1):
- Mapoly0133s0009
